Ribosome - Kitasatospora sp. MMS16-BH015
KEGG pathway kit03010
Organism: Kitasatospora sp. MMS16-BH015 (Prokaryotes > Bacteria > Actinomycetota > Kitasatospora)
Genes are placed on KEGG's reference pathway by orthology. The organism may not use every step.
Only part of this genome's gene assignments is listed here.
Class: Genetic Information Processing > Translation

Genes:
CFP65_R027: 16S ribosomal RNA [K01977]
CFP65_R030: 16S ribosomal RNA [K01977]
CFP65_R041: 16S ribosomal RNA [K01977]
CFP65_R069: 16S ribosomal RNA [K01977]
CFP65_R084: 16S ribosomal RNA [K01977]
CFP65_R087: 16S ribosomal RNA [K01977]
CFP65_R091: 16S ribosomal RNA [K01977]
CFP65_R095: 16S ribosomal RNA [K01977]
CFP65_R099: 16S ribosomal RNA [K01977]
CFP65_R102: 16S ribosomal RNA [K01977]
CFP65_R105: 16S ribosomal RNA [K01977]
CFP65_R026: 23S ribosomal RNA [K01980]
CFP65_R029: 23S ribosomal RNA [K01980]
CFP65_R040: 23S ribosomal RNA [K01980]
CFP65_R070: 23S ribosomal RNA [K01980]
CFP65_R085: 23S ribosomal RNA [K01980]
CFP65_R088: 23S ribosomal RNA [K01980]
CFP65_R092: 23S ribosomal RNA [K01980]
CFP65_R096: 23S ribosomal RNA [K01980]
CFP65_R100: 23S ribosomal RNA [K01980]
CFP65_R103: 23S ribosomal RNA [K01980]
CFP65_R106: 23S ribosomal RNA [K01980]
CFP65_R025: 5S ribosomal RNA [K01985]
CFP65_R028: 5S ribosomal RNA [K01985]
CFP65_R039: 5S ribosomal RNA [K01985]
CFP65_R071: 5S ribosomal RNA [K01985]
CFP65_R086: 5S ribosomal RNA [K01985]
CFP65_R089: 5S ribosomal RNA [K01985]
CFP65_R093: 5S ribosomal RNA [K01985]
CFP65_R097: 5S ribosomal RNA [K01985]
CFP65_R101: 5S ribosomal RNA [K01985]
CFP65_R104: 5S ribosomal RNA [K01985]
CFP65_R107: 5S ribosomal RNA [K01985]
CFP65_2994: 50S ribosomal protein L1 [K02863]
CFP65_2991: 50S ribosomal protein L10 [K02864]
CFP65_2995: 50S ribosomal protein L11 [K02867]
CFP65_2927: 50S ribosomal protein L13 [K02871]
CFP65_2950: 50S ribosomal protein L14 [K02874]
CFP65_2941: 50S ribosomal protein L15 [K02876]
CFP65_2953: 50S ribosomal protein L16 [K02878]
CFP65_2931: 50S ribosomal protein L17 [K02879]
CFP65_2944: 50S ribosomal protein L18 [K02881]
CFP65_5159: 50S ribosomal protein L19 [K02884]
CFP65_2957: 50S ribosomal protein L2 [K02886]
CFP65_1167: 50S ribosomal protein L20 [K02887]
CFP65_2367: 50S ribosomal protein L21 [K02888]
CFP65_2955: 50S ribosomal protein L22 [K02890]
CFP65_2958: 50S ribosomal protein L23 [K02892]
CFP65_2949: 50S ribosomal protein L24 [K02895]
CFP65_4626: 50S ribosomal protein L25 [K02897]
CFP65_2366: 50S ribosomal protein L27 [K02899]
CFP65_5124: 50S ribosomal protein L28 [K02902]
CFP65_7359: 50S ribosomal protein L28 [K02902]
CFP65_2952: 50S ribosomal protein L29 [K02904]
CFP65_2960: 50S ribosomal protein L3 [K02906]
CFP65_2942: 50S ribosomal protein L30 [K02907]
CFP65_4961: 50S ribosomal protein L31 [K02909]
CFP65_7357: 50S ribosomal protein L31 [K02909]
CFP65_5132: 50S ribosomal protein L32 [K02911]
CFP65_7364: 50S ribosomal protein L32 [K02911]
CFP65_3004: 50S ribosomal protein L33 [K02913]
CFP65_7358: 50S ribosomal protein L33 [K02913]
CFP65_3779: 50S ribosomal protein L34 [K02914]
CFP65_1168: 50S ribosomal protein L35 [K02916]
CFP65_2959: 50S ribosomal protein L4 [K02926]
CFP65_2948: 50S ribosomal protein L5 [K02931]
CFP65_2945: 50S ribosomal protein L6 [K02933]
CFP65_2990: 50S ribosomal protein L7 [K02935]
CFP65_3748: 50S ribosomal protein L9 [K02939]
CFP65_1717: 30S ribosomal protein S1 [K02945]
CFP65_2961: 30S ribosomal protein S10 [K02946]
CFP65_2933: 30S ribosomal protein S11 [K02948]
CFP65_2975: 30S ribosomal protein S12 [K02950]
CFP65_2934: 30S ribosomal protein S13 [K02952]
CFP65_2947: 30S ribosomal protein S14 [K02954]
CFP65_7360: 30S ribosomal protein S14 [K02954]
CFP65_2441: 30S ribosomal protein S15 [K02956]
CFP65_5155: 30S ribosomal protein S16 [K02959]
CFP65_2951: 30S ribosomal protein S17 [K02961]
CFP65_3749: 30S ribosomal protein S18 [K02963]
CFP65_7362: 30S ribosomal protein S18 [K02963]
CFP65_2956: 30S ribosomal protein S19 [K02965]
CFP65_5171: 30S ribosomal protein S2 [K02967]
CFP65_2337: 30S ribosomal protein S20 [K02968]
CFP65_2954: 30S ribosomal protein S3 [K02982]
CFP65_1057: 30S ribosomal protein S4 [K02986]
CFP65_2943: 30S ribosomal protein S5 [K02988]
CFP65_3751: 30S ribosomal protein S6 [K02990]
CFP65_2974: 30S ribosomal protein S7 [K02992]
CFP65_2946: 30S ribosomal protein S8 [K02994]
CFP65_2926: 30S ribosomal protein S9 [K02996]
